TCA cycle in Mycobacterium goodii X7B
Subsystem of EMBL GEMs Mycobacterium goodii X7B, a genome-scale metabolic model of Mycobacterium goodii X7B. It holds 4 reactions and 7 genes.
The model file names no subsystems; reactions are grouped by the subsystem or pathway that their identifiers have in BiGG, VMH, KEGG or MetaCyc, so a group may be only a fragment of its pathway.

- 2-Oxoglutarate + CoA + H+ + Oxidized ferredoxin -> CO2 + Succinyl-CoA + Reduced ferredoxin in the cytosol. 2-oxoglutarate synthase (rev) (EC 1.2.7.3), no gene assigned.
- ATP + Bicarbonate + Pyruvate -> ADP + H+ + Oxaloacetate + Phosphate in the cytosol. Pyruvate carboxylase (EC 6.4.1.1), encoded by WP_049747171.1 or WP_049747469.1 or WP_049749121.1.
- NAD+ + Dihydrolipoamide -> H+ + NADH + Lipoamide in the cytosol. Pyruvate dehydrogenase (dihydrolipoamide dehydrogenase) reversible (EC 1.8.1.4), encoded by WP_049743043.1 or WP_049746097.1 or (WP_049747626.1 and WP_049747955.1).
- 2-Oxoglutarate + H+ + Lipoamide <-> CO2 + S Succinyldihydrolipoamide in the cytosol. Oxoglutarate dehydrogenase (lipoamide) (EC 1.2.4.2), no gene assigned.

Genes: WP_049747171.1, WP_049747469.1, WP_049749121.1, WP_049743043.1, WP_049746097.1, WP_049747626.1, WP_049747955.1